Target: ZNF365
Organism: Homo sapiens
Evidence: text mining, prediction, high-throughput screens or automatic expansion of pathway diagrams; not curated as such by hand
Identifier: Q70YC4
Protein name: Talanin

Text-mined or predicted regulation:
- TP73 (Tumor protein p73) regulates transcription of ZNF365 [HTRIdb, ReMap, DoRothEA confidence D; PMID 21245298]
- Transcription factors without a cited paper, each regulates transcription of ZNF365: AHR, ARNT, ATF2, BACH2, BCL6, CEBPB, CREM, EPAS1, FOSL2, FOXM1, FOXO1, GTF2B, HIF1A, JUNB, MAFK, MEF2B, NFIC, NME2, OTX2, PAX5, PBX3, PDX1, PRDM1, RBPJ, RELA, RFX5, RUNX2, RUNX3, SOX10, SOX11, SPIB, STAT5B, TBX21, TCF7, TERF1, TERF2, VDR, XBP1, ZNF750 [ReMap, DoRothEA confidence D]; BATF, MEF2A, MEF2C, POU2F2 [ENCODE-distal, ReMap, DoRothEA confidence D]; BCL11A, IRF4 [ENCODE-distal, HOCOMOCO, ReMap, DoRothEA confidence C]; BCLAF1, CHD2, EP300, NFKB1, RAD21, RXRA, SMC3, SP1, SRF [ENCODE-distal]; CEBPA, E2F1, ESR1, ETS1, FOXA1, GATA2, PRDM14, TFAP2C [PAZAR, DoRothEA confidence D]; CTCF [ENCODE-distal, PAZAR, ReMap, DoRothEA confidence B]; EBF1 [ENCODE-distal, ENCODE-proximal, ReMap, DoRothEA confidence D]; EGR1 [ENCODE-distal, PAZAR, DoRothEA confidence D]; FOS, GATA3, MITF [PAZAR, ReMap, DoRothEA confidence B]; SPI1 [ENCODE-distal, HOCOMOCO, PAZAR, ReMap, DoRothEA confidence B]; STAT1 [JASPAR, PAZAR, ReMap, DoRothEA confidence B]; STAT5A [HOCOMOCO, ReMap, DoRothEA confidence C]